Pathway: Quorum sensing - Carnobacterium antarcticum
KEGG pathway carc02024
Organism: Carnobacterium antarcticum (Prokaryotes > Bacteria > Bacilli > Carnobacterium)
Projected from a reference pathway through KEGG orthologs, so not all of it need apply to this organism.
Class: Cellular Processes > Cellular community - prokaryotes

Interactions and regulation (reference wiring, genes placed by orthology):
  NY10_1404 [luxS]/NY10_1527 [luxS] is linked to R-THMF (relation type not given).

Genes:
  NY10_1404: S-ribosylhomocysteine lyase / Autoinducer-2 production protein LuxS [K07173; EC 4.4.1.21]
  NY10_1527: S-ribosylhomocysteine lyase / Autoinducer-2 production protein LuxS [K07173; EC 4.4.1.21]
  NY10_1239: ABC transporter, periplasmic spermidine putrescine-binding protein PotD [K02055]
  NY10_886: Ferric iron ABC transporter, iron-binding protein [K02055]
  NY10_1237: Spermidine Putrescine ABC transporter permease component potC [K02053]
  NY10_883: ABC transporter permease protein [K02053]
  NY10_1236: Spermidine Putrescine ABC transporter permease component PotB [K02054]
  NY10_884: ABC transporter permease protein [K02054]
  NY10_1238: Putrescine transport ATP-binding protein PotA [K02052]
  NY10_882: Putrescine transport ATP-binding protein PotA [K02052]
  NY10_1049: Branched-chain amino acid ABC transporter, amino acid-binding protein [K01999]
  NY10_1048: High-affinity branched-chain amino acid transport system permease protein LivH [K01997]
  NY10_1047: Branched-chain amino acid transport system permease protein LivM [K01998]
  NY10_1046: Branched-chain amino acid transport ATP-binding protein LivG [K01995]
  NY10_1045: Branched-chain amino acid transport ATP-binding protein LivF [K01996]
  NY10_2237: Diaminohydroxyphosphoribosylaminopyrimidine deaminase [K11752; EC 3.5.4.26, 1.1.1.193]
  NY10_1124: Oligopeptide ABC transporter, periplasmic oligopeptide-binding protein OppA [K15580]
  NY10_1144: Oligopeptide ABC transporter, periplasmic oligopeptide-binding protein OppA [K15580]
  NY10_1181: Oligopeptide ABC transporter, periplasmic oligopeptide-binding protein OppA [K15580]
  NY10_1401: Oligopeptide ABC transporter, periplasmic oligopeptide-binding protein OppA [K15580]
  NY10_1816: Oligopeptide ABC transporter, periplasmic oligopeptide-binding protein OppA [K15580]
  NY10_1856: Oligopeptide ABC transporter, periplasmic oligopeptide-binding protein OppA [K15580]
  NY10_1978: Oligopeptide ABC transporter, periplasmic oligopeptide-binding protein OppA [K15580]
  NY10_2442: Oligopeptide ABC transporter, periplasmic oligopeptide-binding protein OppA [K15580]
  NY10_2443: Oligopeptide ABC transporter, periplasmic oligopeptide-binding protein OppA [K15580]
  NY10_2452: Oligopeptide transport system permease protein OppB [K15581]
  NY10_38: Oligopeptide transport system permease protein OppB [K15581]
  NY10_2453: Oligopeptide transport system permease protein OppC [K15582]
  NY10_39: Oligopeptide transport system permease protein OppC [K15582]
  NY10_2295: Oligopeptide transport system permease protein OppB [K15583]
  NY10_2454: Oligopeptide transport ATP-binding protein OppD [K15583]
  NY10_40: Oligopeptide transport ATP-binding protein OppD [K15583]
  NY10_2296: Oligopeptide transport ATP-binding protein OppF [K10823]
  NY10_2455: Oligopeptide transport ATP-binding protein OppF [K10823]
  NY10_41: Oligopeptide transport ATP-binding protein OppF [K10823]
  NY10_1521: Dipeptide-binding ABC transporter, periplasmic substrate-binding component [K02035]
  NY10_2289: Oligopeptide ABC transporter, periplasmic oligopeptide-binding protein OppA [K02035]
  NY10_2294: Oligopeptide ABC transporter, periplasmic oligopeptide-binding protein OppA [K02035]
  NY10_1519: Dipeptide transport system permease protein DppB [K02033]
  NY10_2055: hypothetical protein [K02033]
  NY10_2292: Oligopeptide transport system permease protein OppB [K02033]
  NY10_1520: glutathione transporter, permease component Dipeptide transport system permease protein DppC [K02034]
  NY10_2054: Oligopeptide transport system permease protein OppC [K02034]
  NY10_2293: Dipeptide transport system permease protein DppC [K02034]
  NY10_1518: Oligopeptide transport ATP-binding protein OppF [K02031, K02032]
  NY10_1749: Inner membrane protein translocase component YidC, short form OxaI-like [K03217]
  NY10_2371: Inner membrane protein translocase component YidC, OxaA protein [K03217]
  NY10_1696: hypothetical protein [K03073]
  NY10_2176: Preprotein translocase subunit SecG [K03075]
  NY10_1653: Preprotein translocase secY subunit [K03076]
  NY10_2400: Preprotein translocase subunit YajC [K03210]
  NY10_2125: Protein export cytoplasm protein SecA ATPase RNA helicase [K03070; EC 7.4.2.8]
  NY10_338: Signal recognition particle receptor protein FtsY (alpha subunit) [K03110]
  NY10_341: Signal recognition particle, subunit Ffh SRP54 [K03106; EC 3.6.5.4]
